# Phytohormone action > brassinosteroid > biosynthesis > steroid 22-alpha-hydroxylase (DWF4)

Organism: Oryza sativa ssp. japonica
Source: MapMan bin assignment (PLAZA 5.0)

Genes assigned to this bin (1):
- LOC4332134 (cytochrome P450 90B2-like)

Identifier: 11.3.1.1
Parent bin: Phytohormone action > brassinosteroid > biosynthesis
